# Valine, leucine and isoleucine biosynthesis - Brevundimonas staleyi
KEGG pathway bsta00290
Organism: Brevundimonas staleyi (Prokaryotes > Bacteria > Alphaproteobacteria > Brevundimonas)
The steps and any description are KEGG's general ones. This genome's genes are matched to them by orthology.
Class: Metabolism > Amino acid metabolism

Leucine biosynthesis, 2-oxoisovalerate => 2-oxoisocaproate (module M00432, complete in this genome):
1) 3-Methyl-2-oxobutanoic acid + Acetyl-CoA => alpha-Isopropylmalate. alpha-Isopropylmalate + CoA <=> Acetyl-CoA + 3-Methyl-2-oxobutanoic acid + H2O (R01213, EC 2.3.3.13). Catalysed by 2-isopropylmalate synthase: ACETK8_17840, leuA (ACETK8_19820).
2) alpha-Isopropylmalate <=> (2R,3S)-3-Isopropylmalate. alpha-Isopropylmalate <=> 2-Isopropylmaleate + H2O (R03968, EC 4.2.1.33). Catalysed by 3-isopropylmalate/(R)-2-methylmalate dehydratase large subunit: leuC (ACETK8_17835); 3-isopropylmalate/(R)-2-methylmalate dehydratase small subunit: leuD (ACETK8_17830). Then: (2R,3S)-3-Isopropylmalate <=> 2-Isopropylmaleate + H2O (R04001, EC 4.2.1.33). Catalysed by 3-isopropylmalate/(R)-2-methylmalate dehydratase large subunit: leuC; 3-isopropylmalate/(R)-2-methylmalate dehydratase small subunit: leuD.
3) (2R,3S)-3-Isopropylmalate => 4-Methyl-2-oxopentanoate. (2R,3S)-3-Isopropylmalate + NAD+ <=> (2S)-2-Isopropyl-3-oxosuccinate + NADH + H+ (R04426, EC 1.1.1.85). Catalysed by 3-isopropylmalate dehydrogenase: leuB (ACETK8_17825). Then: 4-Methyl-2-oxopentanoate + CO2 <=> (2S)-2-Isopropyl-3-oxosuccinate (R01652). Non-enzymatic.

Valine/isoleucine biosynthesis, pyruvate => valine / 2-oxobutanoate => isoleucine (module M00019, partly present):
1) Pyruvate => (S)-2-Acetolactate. (S)-2-Acetolactate + CO2 <=> 2 Pyruvate (R00226, EC 2.2.1.6). Catalysed by acetolactate synthase I/II/III large subunit: ACETK8_04405, ilvG (ACETK8_17850).
2) (S)-2-Acetolactate <=> 3-Hydroxy-3-methyl-2-oxobutanoic acid (R05071, EC 1.1.1.86). Catalysed by ketol-acid reductoisomerase: ilvC (ACETK8_09975), ilvC (ACETK8_17855).
3) 3-Hydroxy-3-methyl-2-oxobutanoic acid <=> (R)-2,3-Dihydroxy-3-methylbutanoate. (R)-2,3-Dihydroxy-3-methylbutanoate + NADP+ <=> 3-Hydroxy-3-methyl-2-oxobutanoic acid + NADPH + H+ (R04440, EC 1.1.1.86). Catalysed by ketol-acid reductoisomerase: ilvC.
Alternative to steps 2-3: (S)-2-Acetolactate => (R)-2,3-Dihydroxy-3-methylbutanoate. (R)-2,3-Dihydroxy-3-methylbutanoate + NADP+ <=> (S)-2-Acetolactate + NADPH + H+ (R04439, EC 1.1.1.86). Catalysed by ketol-acid reductoisomerase: ilvC.
4) (R)-2,3-Dihydroxy-3-methylbutanoate => 3-Methyl-2-oxobutanoic acid. (R)-2,3-Dihydroxy-3-methylbutanoate <=> 3-Methyl-2-oxobutanoic acid + H2O (R04441, EC 4.2.1.9). Catalysed by dihydroxy-acid dehydratase: ACETK8_17860.
5) 3-Methyl-2-oxobutanoic acid => L-Valine. L-Valine + 2-Oxoglutarate <=> 3-Methyl-2-oxobutanoic acid + L-Glutamate (R01214, EC 2.6.1.42). Catalysed by branched-chain amino acid aminotransferase: ACETK8_06515.
6) New starting compound: 2-Oxobutanoate => (S)-2-Aceto-2-hydroxybutanoate. Pyruvate + 2-Oxobutanoate <=> (S)-2-Aceto-2-hydroxybutanoate + CO2 (R08648, EC 2.2.1.6). Catalysed by acetolactate synthase I/II/III large subunit: ACETK8_04405, ilvG.
7) (S)-2-Aceto-2-hydroxybutanoate <=> (R)-3-Hydroxy-3-methyl-2-oxopentanoate (R05069, EC 1.1.1.86). Catalysed by ketol-acid reductoisomerase: ilvC.
8) (R)-3-Hydroxy-3-methyl-2-oxopentanoate <=> (R)-2,3-Dihydroxy-3-methylpentanoate. (R)-2,3-Dihydroxy-3-methylpentanoate + NADP+ <=> (R)-3-Hydroxy-3-methyl-2-oxopentanoate + NADPH + H+ (R05068, EC 1.1.1.86). Catalysed by ketol-acid reductoisomerase: ilvC.
9) (R)-2,3-Dihydroxy-3-methylpentanoate => (S)-3-Methyl-2-oxopentanoic acid. (R)-2,3-Dihydroxy-3-methylpentanoate <=> (S)-3-Methyl-2-oxopentanoic acid + H2O (R05070, EC 4.2.1.9). Catalysed by dihydroxy-acid dehydratase: ACETK8_17860.
10) (S)-3-Methyl-2-oxopentanoic acid => L-Isoleucine. L-Isoleucine + 2-Oxoglutarate <=> (S)-3-Methyl-2-oxopentanoic acid + L-Glutamate (R02199, EC 2.6.1.42). Catalysed by branched-chain amino acid aminotransferase: ACETK8_06515.

Isoleucine biosynthesis, pyruvate => 2-oxobutanoate (module M00535, partly present):
1) Pyruvate => (R)-2-Methylmalate. Reaction R07399. No gene is listed for this step.
2) (R)-2-Methylmalate => 2-Methylmaleate. (R)-2-Methylmalate <=> 2-Methylmaleate + H2O (R03896, EC 4.2.1.35). Catalysed by 3-isopropylmalate/(R)-2-methylmalate dehydratase large subunit: leuC; 3-isopropylmalate/(R)-2-methylmalate dehydratase small subunit: leuD.
3) 2-Methylmaleate => D-erythro-3-Methylmalate. 2-Methylmaleate + H2O <=> D-erythro-3-Methylmalate (R03898, EC 4.2.1.35). Catalysed by 3-isopropylmalate/(R)-2-methylmalate dehydratase large subunit: leuC; 3-isopropylmalate/(R)-2-methylmalate dehydratase small subunit: leuD.
4) D-erythro-3-Methylmalate => 2-Oxobutanoate. 2-Oxobutanoate + CO2 + NADH + H+ <=> D-erythro-3-Methylmalate + NAD+ (R00994, EC 1.1.1.85). Catalysed by 3-isopropylmalate dehydrogenase: leuB.

Further reactions:
L-Threonine => 2-Oxobutanoate. L-Threonine <=> 2-Oxobutanoate + Ammonia (R00996, EC 4.3.1.19). Catalysed by threonine dehydratase: ACETK8_02705, ACETK8_18120, ilvA (ACETK8_18505).
L-Leucine <=> 4-Methyl-2-oxopentanoate. L-Leucine + 2-Oxoglutarate <=> 4-Methyl-2-oxopentanoate + L-Glutamate (R01090, EC 2.6.1.42). Catalysed by branched-chain amino acid aminotransferase: ACETK8_06515.

Modules complete in this genome:
Leucine biosynthesis, 2-oxoisovalerate => 2-oxoisocaproate (M00432)
